Protein translocation > chloroplast > outer envelope TOC translocation system > regulatory kinase (KOG1)
Dioscorea dumetorum, MapMan bin assignment (PLAZA 5.0)

Identifier: 23.1.2.6
Parent bin: Protein translocation > chloroplast > outer envelope TOC translocation system

Genes assigned to this bin (1):
- DDU430G0058
